One subsystem of EMBL GEMs Corynebacterium nuruki S6 4, a genome-scale metabolic model of Corynebacterium nuruki S6 4: 4 reactions and 5 genes.
The model file names no subsystems; reactions are grouped by the subsystem or pathway that their identifiers have in BiGG, VMH, KEGG or MetaCyc, so a group may be only a fragment of its pathway.

1. Fatty acid  CoA ligase  hexadecanoate, EC 6.2.1.3
   ATP + CoA + Hexadecanoate (n-C16:0) => AMP + Palmitoyl-CoA (n-C16:0CoA) + Diphosphate  (cytosol)
   Genes: WP_010119494.1 or WP_010119562.1 or WP_010119758.1 or WP_010122586.1 or WP_083827053.1

2. Fatty acid  CoA ligase  hexadecenoate
   ATP + CoA + Hexadecenoate (n-C16:1) => AMP + Hexadecenoyl-CoA (n-C16:1CoA) + Diphosphate  (cytosol)
   Genes: WP_010119562.1 or WP_010119758.1 or WP_083827053.1

3. Fatty acid  CoA ligase  octadecanoate, EC 6.2.1.3
   ATP + CoA + Octadecanoate (n-C18:0) => AMP + Diphosphate + Stearoyl-CoA (n-C18:0CoA)  (cytosol)
   Genes: WP_010122586.1

4. Fatty acid  CoA ligase  octadecenoate
   ATP + CoA + Octadecenoate (n-C18:1) => AMP + Octadecenoyl-CoA (n-C18:1CoA) + Diphosphate  (cytosol)
   Genes: WP_010119562.1 or WP_010119758.1 or WP_083827053.1

Genes: WP_010119494.1, WP_010119562.1, WP_010119758.1, WP_010122586.1, WP_083827053.1

Subsystem: Fatty acid activation